Mycolic acid biosynthesis in Micromonospora craterilacus

Class: Lipid metabolism. Proteins placed by automatic annotation (unreviewed entries).

Member: enoyl-[acyl-carrier-protein] reductase (NADH) (EC 1.3.1.9). Genes: C1I95_26130 (A0A2W2DNT4)
  a 2,3-saturated acyl-[ACP] + NAD(+) = a (2E)-enoyl-[ACP] + NADH + H(+) [RHEA:10240]
